# Pentose and glucuronate interconversions - Martelella lutilitoris
KEGG pathway mlut00040
Organism: Martelella lutilitoris (Prokaryotes > Bacteria > Alphaproteobacteria > Martelella)
Derived from the reference map by orthology, which does not show that the pathway is active here.
Class: Metabolism > Carbohydrate metabolism

Glucuronate degradation, glucuronate => pyruvate + glyceraldehyde-3P (module M00061, complete in this genome)
1. D-Glucuronate <=> D-Fructuronate (R01482, EC 5.3.1.12). Catalysed by glucuronate isomerase: uxaC (JET14_18535).
2. D-Fructuronate <=> D-Mannonate. D-Mannonate + NAD+ <=> D-Fructuronate + NADH + H+ (R02454, EC 1.1.1.57). Catalysed by fructuronate reductase: JET14_02345, JET14_18550, JET14_02540.
3. D-Mannonate <=> 2-Dehydro-3-deoxy-D-gluconate. D-Mannonate <=> 2-Dehydro-3-deoxy-D-gluconate + H2O (R05606, EC 4.2.1.8). Catalysed by mannonate dehydratase: uxuA (JET14_02105), uxuA (JET14_02380), uxuA (JET14_21975).
4. 2-Dehydro-3-deoxy-D-gluconate <=> 2-Dehydro-3-deoxy-6-phospho-D-gluconate. ATP + 2-Dehydro-3-deoxy-D-gluconate <=> ADP + 2-Dehydro-3-deoxy-6-phospho-D-gluconate (R01541, EC 2.7.1.45). Catalysed by 2-dehydro-3-deoxygluconokinase: JET14_18525.
5. 2-Dehydro-3-deoxy-6-phospho-D-gluconate <=> Pyruvate + D-Glyceraldehyde 3-phosphate. 2-Dehydro-3-deoxy-6-phospho-D-gluconate <=> D-Glyceraldehyde 3-phosphate + Pyruvate (R05605, EC 4.1.2.14). Catalysed by 2-dehydro-3-deoxyphosphogluconate aldolase / (4S)-4-hydroxy-2-oxoglutarate aldolase: JET14_01015.

Further reactions
UDP-glucose <=> UDP-glucuronate. UDP-glucose + H2O + 2 NAD+ <=> UDP-glucuronate + 2 NADH + 2 H+ (R00286, EC 1.1.1.22). Catalysed by UDPglucose 6-dehydrogenase: JET14_08440, JET14_10155.
beta-D-Glucuronoside => D-Glucuronate. H2O + beta-D-Glucuronoside <=> D-Glucuronate + Alcohol (R01478, EC 3.2.1.31). Catalysed by beta-glucuronidase: JET14_02370.
Xylitol <=> D-Xylulose. Xylitol + NAD+ <=> D-Xylulose + NADH + H+ (R01896, EC 1.1.1.14). Catalysed by L-iditol 2-dehydrogenase: JET14_17645.
D-Xylulose <=> D-Xylulose 5-phosphate. ATP + D-Xylulose <=> ADP + D-Xylulose 5-phosphate (R01639, EC 2.7.1.17). Catalysed by xylulokinase: JET14_03510, JET14_16240, JET14_17640, xylB (JET14_17975), JET14_19955.
Pectin => Pectate. Pectin + n H2O <=> n Methanol + Pectate (R02362, EC 3.1.1.11). Catalysed by pectinesterase: JET14_06595.
D-Glucose 1-phosphate => UDP-glucose. UTP + D-Glucose 1-phosphate <=> Diphosphate + UDP-glucose (R00289, EC 2.7.7.9). Catalysed by UTP--glucose-1-phosphate uridylyltransferase: galU (JET14_04020).
D-Galacturonate <=> D-Tagaturonate (R01983, EC 5.3.1.12). Catalysed by glucuronate isomerase: uxaC.
D-Tagaturonate => D-Altronate. D-Altronate + NAD+ <=> D-Tagaturonate + NADH + H+ (R02555, EC 1.1.1.58). Catalysed by tagaturonate reductase: JET14_15875, JET14_22170.
L-Xylulose <=> L-Lyxose (R01906, EC 5.3.1.-). Catalysed by L-rhamnose isomerase / sugar isomerase: rhaI (JET14_04240).
D-Xylonate <=> 2-Dehydro-3-deoxy-D-xylonate. D-Xylonate <=> 2-Dehydro-3-deoxy-D-xylonate + H2O (R02429, EC 4.2.1.82). Catalysed by xylonate dehydratase: JET14_03720.
2,5-Dioxopentanoate => 2-Oxoglutarate. 2,5-Dioxopentanoate + NADP+ + H2O <=> 2-Oxoglutarate + NADPH + H+ (R00264, EC 1.2.1.26). Catalysed by 2,5-dioxopentanoate dehydrogenase: JET14_20365, JET14_20440.
D-Xylose <=> D-Xylulose (R01432, EC 5.3.1.5). Catalysed by xylose isomerase: xylA (JET14_17980).
5-Dehydro-4-deoxy-D-glucuronate <=> (4S)-4,6-Dihydroxy-2,5-dioxohexanoate (R04383, EC 5.3.1.17). Catalysed by 4-deoxy-L-threo-5-hexosulose-uronate ketol-isomerase: kduI (JET14_18540), kduI (JET14_19295).
4-Deoxy-L-threo-hex-4-enopyranuronate <=> 5-Dehydro-4-deoxy-D-glucuronate (R13196, EC 4.2.99.25). Catalysed by unsaturated pyranuronate lyase: JET14_22550.
2-Dehydro-3-deoxy-D-gluconate <=> (4S)-4,6-Dihydroxy-2,5-dioxohexanoate. 2-Dehydro-3-deoxy-D-gluconate + NAD+ <=> (4S)-4,6-Dihydroxy-2,5-dioxohexanoate + NADH + H+ (R01542, EC 1.1.1.127). Catalysed by 2-dehydro-3-deoxy-D-gluconate 5-dehydrogenase: kduD (JET14_18545), kduD (JET14_19285).
D-Ribulose 5-phosphate <=> D-Xylulose 5-phosphate (R01529, EC 5.1.3.1). Catalysed by ribulose-phosphate 3-epimerase: JET14_12435.
D-Ribulose <=> D-Ribulose 5-phosphate. ATP + D-Ribulose <=> ADP + D-Ribulose 5-phosphate (R01526, EC 2.7.1.16, 2.7.1.47). Catalysed by L-ribulokinase: JET14_18765; D-ribulokinase: JET14_03665.
L-Arabinose <=> L-Ribulose (R01761, EC 5.3.1.4). Catalysed by L-arabinose isomerase: araA (JET14_18760).
L-Ribulose <=> L-Ribulose 5-phosphate. ATP + L-Ribulose <=> ADP + L-Ribulose 5-phosphate (R02439, EC 2.7.1.16). Catalysed by L-ribulokinase: JET14_18765.
L-Ribulose 5-phosphate <=> D-Xylulose 5-phosphate (R05850, EC 5.1.3.4). Catalysed by L-ribulose-5-phosphate 4-epimerase: JET14_17650, araD (JET14_18755).

Modules complete in this genome
Glucuronate degradation, glucuronate => pyruvate + glyceraldehyde-3P (M00061)
